Cobalamine/B12 biosynthesis in Candidatus Purcelliella pentastirinorum OLIH

Genome GCF_003391335.1 (Gammaproteobacteria); 1 of 24 orthologous groups present.

- CysG, Uroporphyrinogen-III C-methyltransferase (COG0007; EC 2.1.1.107): C9I82_RS00310 (WP_115955878.1, 469 aa)
Not found in this genome: CobF (COG2243), CobJ (COG1010), CobM (COG2875), CobK (COG2099), CobL (COG2241), CobL (COG2242), CobH (COG2082), CobB (COG1797), CobN (COG1429), CobT2 (COG4547), BtuR (COG2109), PduO (COG2096), CobQ (COG1492), CbiB (COG1270), CobY (COG2266), CobU (COG2087), CobS (COG0368), CbiK (COG4822), SirB (COG2138), CbiG (COG2073), CbiD (COG1903), CobT (COG2038), CbiZ (COG1865)
